Aminoacyl-tRNA biosynthesis - Chryseobacterium arthrosphaerae
KEGG pathway carh00970
Organism: Chryseobacterium arthrosphaerae (Prokaryotes > Bacteria > Bacteroidota > Chryseobacterium)
The steps and any description are KEGG's general ones. This genome's genes are matched to them by orthology.
Class: Genetic Information Processing > Translation

[Reactions]
* L-Tyrosine => L-Tyrosyl-tRNA(Tyr). ATP + L-Tyrosine + tRNA(Tyr) <=> AMP + Diphosphate + L-Tyrosyl-tRNA(Tyr) (R02918, EC 6.1.1.1). Catalysed by tyrosyl-tRNA synthetase: EGY05_03610, EGY05_16885.
* L-Alanine => L-Alanyl-tRNA. ATP + L-Alanine + tRNA(Ala) <=> AMP + Diphosphate + L-Alanyl-tRNA (R03038, EC 6.1.1.7). Catalysed by alanyl-tRNA synthetase: EGY05_04405.
* L-Arginine => L-Arginyl-tRNA(Arg). ATP + L-Arginine + tRNA(Arg) <=> AMP + Diphosphate + L-Arginyl-tRNA(Arg) (R03646, EC 6.1.1.19). Catalysed by arginyl-tRNA synthetase: EGY05_18160.
* L-Asparagine => L-Asparaginyl-tRNA(Asn). ATP + L-Asparagine + tRNA(Asn) <=> AMP + Diphosphate + L-Asparaginyl-tRNA(Asn) (R03648, EC 6.1.1.22). Catalysed by asparaginyl-tRNA synthetase: EGY05_16675.
* L-Cysteine => L-Cysteinyl-tRNA(Cys). ATP + L-Cysteine + tRNA(Cys) <=> AMP + Diphosphate + L-Cysteinyl-tRNA(Cys) (R03650, EC 6.1.1.16). Catalysed by cysteinyl-tRNA synthetase: EGY05_00130.
* L-Glutamate => L-Glutamyl-tRNA(Gln). ATP + L-Glutamate + tRNA(Gln) <=> AMP + Diphosphate + L-Glutamyl-tRNA(Gln) (R03651, EC 6.1.1.24). Catalysed by nondiscriminating glutamyl-tRNA synthetase: gltX (EGY05_19525).
* L-Glutamine => Glutaminyl-tRNA. ATP + L-Glutamine + tRNA(Gln) <=> AMP + Diphosphate + Glutaminyl-tRNA (R03652, EC 6.1.1.18). Catalysed by glutaminyl-tRNA synthetase: EGY05_15300.
* Glycine => Glycyl-tRNA(Gly). ATP + Glycine + tRNA(Gly) <=> AMP + Diphosphate + Glycyl-tRNA(Gly) (R03654, EC 6.1.1.14). Catalysed by glycyl-tRNA synthetase: EGY05_23015.
* L-Histidine => L-Histidyl-tRNA(His). ATP + L-Histidine + tRNA(His) <=> AMP + Diphosphate + L-Histidyl-tRNA(His) (R03655, EC 6.1.1.21). Catalysed by histidyl-tRNA synthetase: EGY05_10570.
* L-Isoleucine => L-Isoleucyl-tRNA(Ile). ATP + L-Isoleucine + tRNA(Ile) <=> AMP + Diphosphate + L-Isoleucyl-tRNA(Ile) (R03656, EC 6.1.1.5). Catalysed by isoleucyl-tRNA synthetase: EGY05_20145.
* L-Leucine => L-Leucyl-tRNA. ATP + L-Leucine + tRNA(Leu) <=> AMP + Diphosphate + L-Leucyl-tRNA (R03657, EC 6.1.1.4). Catalysed by leucyl-tRNA synthetase: EGY05_19310.
* L-Lysine => L-Lysyl-tRNA. ATP + L-Lysine + tRNA(Lys) <=> AMP + Diphosphate + L-Lysyl-tRNA (R03658, EC 6.1.1.6). Catalysed by lysyl-tRNA synthetase, class II: lysS (EGY05_05235).
* L-Methionine => L-Methionyl-tRNA. ATP + L-Methionine + tRNA(Met) <=> AMP + Diphosphate + L-Methionyl-tRNA (R03659, EC 6.1.1.10). Catalysed by methionyl-tRNA synthetase: EGY05_05555.
* L-Methionyl-tRNA + 10-Formyltetrahydrofolate <=> Tetrahydrofolate + N-Formylmethionyl-tRNA (R03940, EC 2.1.2.9). Catalysed by methionyl-tRNA formyltransferase: EGY05_17430.
* L-Phenylalanine => L-Phenylalanyl-tRNA(Phe). ATP + L-Phenylalanine + tRNA(Phe) <=> AMP + Diphosphate + L-Phenylalanyl-tRNA(Phe) (R03660, EC 6.1.1.20). Catalysed by phenylalanyl-tRNA synthetase alpha chain: EGY05_02455; phenylalanyl-tRNA synthetase beta chain: EGY05_12265.
* L-Proline => L-Prolyl-tRNA(Pro). ATP + L-Proline + tRNA(Pro) <=> AMP + Diphosphate + L-Prolyl-tRNA(Pro) (R03661, EC 6.1.1.15). Catalysed by prolyl-tRNA synthetase: EGY05_04535.
* L-Serine => L-Seryl-tRNA(Ser). ATP + L-Serine + tRNA(Ser) <=> AMP + Diphosphate + L-Seryl-tRNA(Ser) (R03662, EC 6.1.1.11). Catalysed by seryl-tRNA synthetase: EGY05_20455.
* L-Threonine => L-Threonyl-tRNA(Thr). ATP + L-Threonine + tRNA(Thr) <=> AMP + Diphosphate + L-Threonyl-tRNA(Thr) (R03663, EC 6.1.1.3). Catalysed by threonyl-tRNA synthetase: thrS (EGY05_08655).
* L-Tryptophan => L-Tryptophanyl-tRNA(Trp). ATP + L-Tryptophan + tRNA(Trp) <=> AMP + Diphosphate + L-Tryptophanyl-tRNA(Trp) (R03664, EC 6.1.1.2). Catalysed by tryptophanyl-tRNA synthetase: trpS (EGY05_20175).
* L-Valine => L-Valyl-tRNA(Val). ATP + L-Valine + tRNA(Val) <=> AMP + Diphosphate + L-Valyl-tRNA(Val) (R03665, EC 6.1.1.9). Catalysed by valyl-tRNA synthetase: EGY05_16635.
* L-Aspartate => L-Aspartyl-tRNA(Asp). tRNA(Asp) + L-Aspartate + ATP <=> L-Aspartyl-tRNA(Asp) + Diphosphate + AMP (R05577, EC 6.1.1.12). Catalysed by aspartyl-tRNA synthetase: aspS (EGY05_19185).
* L-Glutamate => L-Glutamyl-tRNA(Glu). tRNA(Glu) + L-Glutamate + ATP <=> L-Glutamyl-tRNA(Glu) + Diphosphate + AMP (R05578, EC 6.1.1.17, 6.1.1.24). Catalysed by glutamyl-tRNA synthetase: gltX.
* L-Serine => L-Seryl-tRNA(Sec). ATP + L-Serine + tRNA(Sec) <=> AMP + Diphosphate + L-Seryl-tRNA(Sec) (R08218, EC 6.1.1.11). Catalysed by seryl-tRNA synthetase: EGY05_20455.

[Other genes on the map]
* EGY05_00150: tRNA-Ala [K14218]
* EGY05_00175: tRNA-Ala [K14218]
* EGY05_00835: tRNA-Ala [K14218]
* EGY05_01435: tRNA-Ala [K14218]
* EGY05_02995: tRNA-Ala [K14218]
* EGY05_08325: tRNA-Ala [K14218]
* EGY05_19860: tRNA-Ala [K14218]
* EGY05_21055: tRNA-Ala [K14218]
* EGY05_03115: tRNA-Arg [K14219]
* EGY05_03125: tRNA-Arg [K14219]
* EGY05_03240: tRNA-Arg [K14219]
* EGY05_07735: tRNA-Arg [K14219]
* EGY05_11835: tRNA-Arg [K14219]
* EGY05_12600: tRNA-Arg [K14219]
* EGY05_01555: tRNA-Asn [K14220]
* EGY05_20900: tRNA-Asn [K14220]
* EGY05_20910: tRNA-Asn [K14220]
* EGY05_03485: tRNA-Asp [K14221]
* EGY05_03490: tRNA-Asp [K14221]
* EGY05_03495: tRNA-Asp [K14221]
* EGY05_03500: tRNA-Asp [K14221]
* EGY05_03525: tRNA-Asp [K14221]
* EGY05_17625: tRNA-Cys [K14222]
* EGY05_17240: tRNA-Gln [K14223]
* EGY05_17940: tRNA-Gln [K14223]
* EGY05_01545: tRNA-Glu [K14224]
* EGY05_01560: tRNA-Glu [K14224]
* EGY05_23910: tRNA-Glu [K14224]
* EGY05_23915: tRNA-Glu [K14224]
* EGY05_23920: tRNA-Glu [K14224]
* EGY05_23940: tRNA-Glu [K14224]
* EGY05_18885: tRNA-Gly [K14225]
* EGY05_18900: tRNA-Gly [K14225]
* EGY05_21555: tRNA-Gly [K14225]
* EGY05_01530: tRNA-His [K14226]
* EGY05_19265: tRNA-His [K14226]
* EGY05_00145: tRNA-Ile [K14227]
* EGY05_00170: tRNA-Ile [K14227]
* EGY05_00830: tRNA-Ile [K14227]
* EGY05_01535: tRNA-Ile [K14227]
* EGY05_01550: tRNA-Ile [K14227]
* EGY05_02990: tRNA-Ile [K14227]
* EGY05_19865: tRNA-Ile [K14227]
* EGY05_21060: tRNA-Ile [K14227]
* EGY05_01565: tRNA-Leu [K14228]
* EGY05_02005: tRNA-Leu [K14228]
* EGY05_03965: tRNA-Leu [K14228]
* EGY05_21540: tRNA-Leu [K14228]
* EGY05_21545: tRNA-Leu [K14228]
* EGY05_21550: tRNA-Leu [K14228]
* EGY05_21560: tRNA-Leu [K14228]
* EGY05_01540: tRNA-Lys [K14229]
* EGY05_02000: tRNA-Lys [K14229]
* EGY05_02010: tRNA-Lys [K14229]
* EGY05_06465: tRNA-Lys [K14229]
* EGY05_06470: tRNA-Lys [K14229]
* EGY05_06475: tRNA-Lys [K14229]
* EGY05_00695: tRNA-Met [K14230]
* EGY05_01330: tRNA-Met [K14230]
* EGY05_10855: tRNA-Met [K14230]
* EGY05_10860: tRNA-Met [K14230]
* EGY05_10865: tRNA-Met [K14230]
* EGY05_10870: tRNA-Met [K14230]
* EGY05_10875: tRNA-Met [K14230]
* EGY05_01570: tRNA-Phe [K14231]
* EGY05_15335: tRNA-Phe [K14231]
* EGY05_15340: tRNA-Phe [K14231]
* EGY05_15345: tRNA-Phe [K14231]
* EGY05_03120: tRNA-Pro [K14232]
* EGY05_03130: tRNA-Pro [K14232]
* EGY05_03245: tRNA-Pro [K14232]
* EGY05_02225: tRNA-Ser [K14233]
* EGY05_03250: tRNA-Ser [K14233]
* EGY05_06115: tRNA-Ser [K14233]
* EGY05_06790: tRNA-Ser [K14233]
* EGY05_18880: tRNA-Thr [K14234]
* EGY05_18895: tRNA-Thr [K14234]
* EGY05_18910: tRNA-Thr [K14234]
* EGY05_18840: tRNA-Trp [K14235]
* EGY05_18890: tRNA-Tyr [K14236]
* EGY05_18905: tRNA-Tyr [K14236]
* EGY05_22060: tRNA-Val [K14237]
* EGY05_22065: tRNA-Val [K14237]
